Clusters of the STRING functional association network
Organism: Populus trichocarpa
Each line gives the genes, then the name.

A0A2K2BI92, A0A2K2CAV8, B9GYA0_POPTR, B9H9K8_POPTR, B9HSL6_POPTR, B9I2T1_POPTR, B9I411_POPTR, B9IM93_POPTR, U5FSA6_POPTR, U5G9D1_POPTR -> Mixed, incl. SAP30, C-terminal domain superfamily, and Single-strand binding protein family
A0A2K2CAV8, B9GYA0_POPTR, B9HSL6_POPTR, B9I2T1_POPTR, U5FSA6_POPTR -> Mixed, incl. SAP30, C-terminal domain superfamily, and Single-strand binding protein family
A0A2K1YKP1, A0A2K1Z7W8, A0A2K1ZFR1, A0A2K1ZI09, A0A2K2A424, A0A2K2ATI2, A0A2K2BLK5, A0A2K2C4N9, A9PD90_POPTR, A9PEN5_POPTR, A9PHM1_POPTR, B9GTM2_POPTR, B9H1Y7_POPTR, B9H452_POPTR, B9HAI1_POPTR, B9HIB8_POPTR, B9HNG7_POPTR, B9I3C3_POPTR, B9I3V4_POPTR, B9IFF5_POPTR, B9N2V9_POPTR, U5FMV2_POPTR -> Mixed, incl. Cell division topological specificity factor MinE, and Cellular response to red light
A0A2K1Z7W8, A0A2K1ZI09, A0A2K2A424, A0A2K2ATI2, A0A2K2C4N9, A9PD90_POPTR, A9PEN5_POPTR, A9PHM1_POPTR, B9GTM2_POPTR, B9H1Y7_POPTR, B9H452_POPTR, B9HAI1_POPTR, B9HIB8_POPTR, B9HNG7_POPTR, B9I3C3_POPTR, B9N2V9_POPTR, U5FMV2_POPTR -> Mixed, incl. Cell division topological specificity factor MinE, and Cellular response to red light
A0A2K1Z7W8, A0A2K1ZI09, A0A2K2ATI2, A0A2K2C4N9, A9PD90_POPTR, A9PEN5_POPTR, A9PHM1_POPTR, B9H1Y7_POPTR, B9HAI1_POPTR, B9HIB8_POPTR, B9N2V9_POPTR, U5FMV2_POPTR -> Mixed, incl. Cellular response to red light, and Cell division topological specificity factor MinE
A0A2K1Z7W8, A0A2K1ZI09, A0A2K2C4N9, B9HIB8_POPTR, B9N2V9_POPTR -> Mixed, incl. Cellular response to red light, and Cell division topological specificity factor MinE
A0A2I4KK89, A0A2K1Y860, A0A2K2BUX4, B9I4F3_POPTR, B9MTK5_POPTR -> Mixed, incl. Dehydration-responsive element-binding protein 1A-I, and Zn-cluster domain
POPTR_T133500, A0A2K1X9F5, A0A2K2AMS6, A0A2K2BES3, A0A2K2BVS9, A0A3N7EX28, A0A3N7GGP8, B9GKF4_POPTR, B9GS20_POPTR, B9I5M5_POPTR, B9I8D7_POPTR -> Mostly uncharacterized, incl. SAP30, C-terminal domain superfamily, and Pat1-like
A0A2K1X9F5, A0A2K2BES3, A0A2K2BVS9, B9GKF4_POPTR, B9GS20_POPTR, B9I8D7_POPTR -> Mixed, incl. SAP30, C-terminal domain superfamily, and Pat1-like
POPTR_T133500, A0A2K2AMS6, A0A3N7EX28, A0A3N7GGP8, B9I5M5_POPTR -> Response to peptide hormone, and Ethylene-responsive transcription factor
A0A2K1WQR6, A0A2K1WVJ5, A0A2K1XID2, A0A2K1XZS6, A0A2K1Y069, A0A2K1Z785, A0A2K2A017, A0A2K2AKE6, A0A2K2AW14, A0A2K2BSG8, A0A3N7FLH3, TINYL13, TINYL14, TINYL19, RAP2L13, DREB5, B9GKP3_POPTR, B9GMV6_POPTR, B9GW61_POPTR, B9H0B6_POPTR, B9H8I3_POPTR, B9IKF6_POPTR, B9IL31_POPTR, B9MW76_POPTR, U7E046_POPTR, U7E2E5_POPTR -> Translocase of chloroplast Toc86/159, and DNA-binding domain in plant proteins such as APETALA2 and EREBPs
A0A2K1WVJ5, A0A2K1XID2, A0A2K1XZS6, A0A2K1Y069, A0A2K1Z785, A0A2K2A017, A0A2K2AW14, A0A2K2BSG8, A0A3N7FLH3, TINYL13, TINYL14, TINYL19, DREB5, B9GKP3_POPTR, B9GW61_POPTR, B9H0B6_POPTR, B9H8I3_POPTR, B9IL31_POPTR, U7E046_POPTR, U7E2E5_POPTR -> Translocase of chloroplast Toc86/159, and DNA-binding domain in plant proteins such as APETALA2 and EREBPs
A0A2K1WVJ5, A0A2K1XID2, A0A2K1XZS6, A0A2K1Y069, A0A2K2A017, TINYL19, B9GKP3_POPTR, B9GW61_POPTR, B9H8I3_POPTR, U7E2E5_POPTR -> Mixed, incl. Nucleologenesis, and Regulation of floral organ abscission
A0A2K1WVJ5, A0A2K1XZS6, TINYL19, B9H8I3_POPTR, U7E2E5_POPTR -> Mixed, incl. Nucleologenesis, and Regulation of floral organ abscission
A0A2K1Z785, A0A2K2BSG8, A0A3N7FLH3, TINYL13, B9H0B6_POPTR, U7E046_POPTR -> Translocase of chloroplast Toc86/159, and Ethylene-activated signaling pathway
A0A2K1WQR6, A0A2K2AKE6, RAP2L13, B9IKF6_POPTR, B9MW76_POPTR -> Mixed, incl. Guanylate-binding protein, N-terminal, and Nucleoid
A0A2I4KKZ6, A0A2K1WSA9, A0A2K1XNJ7, A0A2K1XT15, A0A2K1Y1I0, A0A2K1Y7I6, A0A2K1YFZ8, A0A2K1YG08, A0A2K1YNX2, A0A2K1YVC8, A0A2K1Z2T3, A0A2K1ZIC0, A0A2K1ZJK2, A0A2K2AIV2, A0A2K2APX0, A0A2K2B235, A0A2K2C3G1, A0A2K2C6P9, RAP2L3, B9GT85_POPTR, B9H263_POPTR, B9H2N0_POPTR, B9H2S7_POPTR, B9H7D0_POPTR, B9H823_POPTR, B9HBK6_POPTR, B9HH99_POPTR, B9HHT8_POPTR, B9HIW1_POPTR, B9HUU8_POPTR, B9HWS1_POPTR, B9HYL3_POPTR, B9I3A6_POPTR, B9I540_POPTR, B9I8U1_POPTR, B9IJZ2_POPTR, U5FZ65_POPTR, U5G111_POPTR -> Mixed, incl. Dof zinc finger protein, and Basic leucine zipper 8/43
A0A2K1WSA9, A0A2K1XNJ7, A0A2K1XT15, A0A2K1YFZ8, A0A2K1YNX2, A0A2K1YVC8, A0A2K1Z2T3, A0A2K1ZIC0, A0A2K1ZJK2, A0A2K2AIV2, A0A2K2APX0, A0A2K2B235, A0A2K2C3G1, A0A2K2C6P9, RAP2L3, B9GT85_POPTR, B9H2S7_POPTR, B9HH99_POPTR, B9HHT8_POPTR, B9HIW1_POPTR, B9HWS1_POPTR, B9HYL3_POPTR, B9I3A6_POPTR, B9I540_POPTR, B9I8U1_POPTR, B9IJZ2_POPTR, U5FZ65_POPTR, U5G111_POPTR -> Mixed, incl. Dof zinc finger protein, and Basic leucine zipper 8/43
A0A2K1WSA9, A0A2K1XT15, A0A2K1YFZ8, A0A2K1YNX2, A0A2K1YVC8, A0A2K1ZIC0, A0A2K2B235, A0A2K2C3G1, RAP2L3, B9GT85_POPTR, B9HH99_POPTR, B9HIW1_POPTR, B9HWS1_POPTR, B9HYL3_POPTR, B9I3A6_POPTR, B9I540_POPTR, B9IJZ2_POPTR, U5FZ65_POPTR, U5G111_POPTR -> Mixed, incl. Dof zinc finger protein, and Basic leucine zipper 8/43
A0A2K1WSA9, A0A2K1XT15, A0A2K1YVC8, A0A2K1ZIC0, A0A2K2B235, B9GT85_POPTR, B9HWS1_POPTR, B9HYL3_POPTR, B9I3A6_POPTR, B9I540_POPTR, B9IJZ2_POPTR, U5FZ65_POPTR -> Mixed, incl. Dof zinc finger protein, and Centromere protein C/Mif2/cnp3
A0A2K1WSA9, A0A2K2B235, B9HWS1_POPTR, B9I3A6_POPTR, B9IJZ2_POPTR -> Mixed, incl. Centromere protein C/Mif2/cnp3, and Basic leucine zipper 8/43
A0A2K1YFZ8, A0A2K2C3G1, RAP2L3, B9HH99_POPTR, B9HIW1_POPTR -> Mixed, incl. Basic leucine zipper 8/43, and RING finger protein Unkempt-like
A0A2K1ZJK2, A0A2K2AIV2, A0A2K2C6P9, B9H2S7_POPTR, B9I8U1_POPTR -> Dof zinc finger protein, and DNA-binding domain in plant proteins such as APETALA2 and EREBPs
A0A2I4KKZ6, A0A2K1Y1I0, A0A2K1Y7I6, A0A2K1YG08, B9H263_POPTR, B9HUU8_POPTR -> Mixed, incl. Dof zinc finger protein, and RF2-like transcription factor, bZIP domain
A0A2K1YC80, A0A2K1ZZK3, B9GLJ5_POPTR, B9HB83_POPTR, B9I645_POPTR -> Animal organ morphogenesis, and Heat shock protein DnaJ, cysteine-rich domain superfamily
POPTR_T018300, A0A2K1ZJI5, A0A2K2AT00, A0A2K2AT25, A0A3N7G152, B9HTS5_POPTR, B9I230_POPTR, B9I931_POPTR, B9IAV8_POPTR, B9MV94_POPTR, B9MV95_POPTR, B9MV98_POPTR, U5FRU2_POPTR -> Mixed, incl. Probable E3 ubiquitin-protein ligase XERICO-like, and SS18 family
A0A2K1ZJI5, B9HTS5_POPTR, B9I230_POPTR, B9I931_POPTR, B9IAV8_POPTR, B9MV94_POPTR, B9MV95_POPTR, U5FRU2_POPTR -> Probable E3 ubiquitin-protein ligase XERICO-like, and SS18 family
A0A2K1WQR5, A0A2K2AJP1, B9GIW0_POPTR, B9HHK2_POPTR, B9HT19_POPTR -> Triose-phosphate Transporter family, and Myb family transcription factor MPH1/MOF1
A0A2K1WSP0, A0A2K1XHJ8, A0A2K1XKL2, A0A2K1YBH4, A0A2K2C0S3 -> Brr2, N-terminal helicase PWI domain, and PRP8 domain IV core
A0A2K1YMW5, A0A2K1Z9R2, A0A2K2BHK7, A0A2K2C5M1, A9PB06_POPTR -> Zinc-binding domain present in Lin-11, Isl-1, Mec-3., and Stromule
A0A2K1XQZ2, A0A3N7ENJ0, A0A3N7F0V7, B9HBC8_POPTR, B9HH96_POPTR, B9I5E1_POPTR -> Mixed, incl. AP2/ERF transcription factor ERF/PTI6, and Regulation of leaf senescence
A0A2K1WNP8, A0A2K1X2C8, A0A2K1Y0W5, A0A2K1YUW9, A0A2K1YYH7, A0A2K1ZBE1, A0A2K2AIE1, A0A2K2B2H5, A0A2K2B847, A0A2K2BKS7, A0A3N7E7R7, A9PAK5_POPTR, RAP2L12, B9HAZ4_POPTR, B9IN74_POPTR, B9N7H5_POPTR -> Mixed, incl. Protein NEOXANTHIN-DEFICIENT 1-like, and YqaJ viral recombinase
A0A2K1WNP8, A0A2K1X2C8, A0A2K1Y0W5, A0A2K2AIE1, A0A2K2B2H5, A0A2K2B847, A0A2K2BKS7, A0A3N7E7R7, RAP2L12, B9N7H5_POPTR -> Mixed, incl. Protein NEOXANTHIN-DEFICIENT 1-like, and Protein of unknown function DUF1997
A0A2K2B2H5, A0A2K2BKS7, A0A3N7E7R7, RAP2L12, B9N7H5_POPTR -> Mixed, incl. Protein NEOXANTHIN-DEFICIENT 1-like, and NAD(P)H-binding
A0A2K1WNP8, A0A2K1X2C8, A0A2K1Y0W5, A0A2K2AIE1, A0A2K2B847 -> Mixed, incl. Protein NEOXANTHIN-DEFICIENT 1-like, and Protein of unknown function DUF1997
A0A2K1YUW9, A0A2K1YYH7, A0A2K1ZBE1, A9PAK5_POPTR, B9HAZ4_POPTR, B9IN74_POPTR -> Mixed, incl. YqaJ viral recombinase, and Viral genome replication
A0A2K1WPU2, A0A2K1XVX6, A0A2K1Z876, A0A2K2BNC1, A0A2K2CB04, A0A3N7ERX8, A0A3N7FI29, B9GN80_POPTR, B9HTV3_POPTR, B9IFY8_POPTR, B9IPM9_POPTR -> Phosphotransferase activity, paired acceptors, and Protein RETICULATA-related
A0A2K1WPU2, A0A2K1XVX6, A0A2K1Z876, A0A2K2BNC1, B9GN80_POPTR -> Phosphoglucan, water dikinase activity, and Maltodextrin water dikinase
POPTR_T088500, A0A3N7G167, A0A3N7G2A8, A0A3N7HUX2, A9PF37_POPTR, B9GMI2_POPTR, B9GSD4_POPTR, B9HMA4_POPTR, B9HU99_POPTR, B9I9P1_POPTR, CSPLL_POPTR, U5G2Q3_POPTR -> Mixed, incl. Response to anoxia, and Bax inhibitor 1-related
POPTR_T088500, A0A3N7G2A8, A9PF37_POPTR, B9HMA4_POPTR, B9HU99_POPTR, B9I9P1_POPTR, U5G2Q3_POPTR -> Mixed, incl. Bax inhibitor 1-related, and Response to anoxia
